Multi-process regulation > phosphatidylinositol and inositol phosphate system > degradation > SAC phosphoinositide phosphatase activities > SAC-group-I phosphoinositide 3,5-phosphatase
Avicennia marina, MapMan bin assignment (PLAZA 5.0)

Identifier: 27.5.2.7.1
Parent bin: Multi-process regulation > phosphatidylinositol and inositol phosphate system > degradation > SAC phosphoinositide phosphatase activities

Genes assigned to this bin (6):
MSTRG.10487, MSTRG.10923, MSTRG.1557, MSTRG.19427, MSTRG.22526, MSTRG.5980
